Organism: Mus musculus
Source: Rat Genome Database Pathway Ontology annotations
Evidence codes: ISO sequence orthology

Genes annotated directly: ISO from SMPDB (30):
Mccc2, Pccb, Dbt, Hmgcl, Dld, Abat, Acadsb, Auh, Acaa2, Acad8, Oxct1, Pcca, Acadm, Echs1, Mmut, Acads, Bckdhb, Aldh2, Bcat1, Mccc1, Aldh6a1, Hmgcs2, Bckdha, Ivd, Hibadh,
Acat1, Hibch, Mcee, Aox1, Hsd17b10

Pathway: isovaleric acidemia pathway
A rare autosomal condition resulting from an impaired amino acid metabolism.
Identifier: PW:0001874
Synonyms: isovaleric acid CoA dehydrogenase deficiency pathway; isovaleric acidemia disease pathway; isovaleric aciduria pathway; isovaleryl-CoA dehydrogenase deficiency pathway
Parent terms: is a inborn error of amino acid metabolism pathway
